Glutamate metabolism in Actibacterium atlanticum 22II S11 z10
Subsystem of EMBL GEMs Actibacterium atlanticum 22II S11 z10, a genome-scale metabolic model of Actibacterium atlanticum 22II S11 z10. It holds 4 reactions and 9 genes.
The model file names no subsystems; reactions are grouped by the subsystem or pathway that their identifiers have in BiGG, VMH, KEGG or MetaCyc, so a group may be only a fragment of its pathway.

1. Glutamine synthetase (GLNS), EC 6.3.1.2
   ATP + L-Glutamate + Ammonium -> ADP + L-Glutamine + H+ + Phosphate  (cytosol)
   Genes: WP_035247278.1 or WP_035251240.1 or WP_035251534.1 or WP_035251537.1

2. Glutaminase (GLUN), EC 6.3.5.5
   L-Glutamine + H2O -> L-Glutamate + Ammonium  (cytosol)
   Genes: WP_035253227.1 or WP_051598053.1

3. Glutamate dehydrogenase  NAD (GLUDxi), EC 1.4.1.4
   L-Glutamate + H2O + Nicotinamide adenine dinucleotide -> 2-Oxoglutarate + H+ + Nicotinamide adenine dinucleotide - reduced + Ammonium  (cytosol)
   Genes: WP_035252551.1

4. Glutamate synthase (NADPH) (GLUSy), EC 1.4.1.13
   2-Oxoglutarate + L-Glutamine + H+ + Nicotinamide adenine dinucleotide phosphate - reduced -> 2 L-Glutamate + Nicotinamide adenine dinucleotide phosphate  (cytosol)
   Genes: WP_035250310.1 and WP_035250312.1